major CHO metabolism > degradation > starch > starch cleavage > alpha amylase;major CHO metabolism > degradation
Chlamydomonas reinhardtii, MapMan bin assignment (MapMan 3, JGI v5.5)

Parent bin: major CHO metabolism > degradation > starch > starch cleavage > alpha amylase;major CHO metabolism
Child terms with annotated genes: major CHO metabolism > degradation > starch > starch cleavage > alpha amylase;major CHO metabolism > degradation > starch (3)

major CHO metabolism > degradation > starch > starch cleavage > alpha amylase;major CHO metabolism > degradation > starch (3):
- CHLRE_08g362450v5 (uncharacterized protein)
- CHLRE_08g385500v5 (uncharacterized protein)
- CHLRE_08g384750v5 (uncharacterized protein)
